Protein glycosylation in Cohnella terricola

Class: Protein modification. Proteins placed by automatic annotation (unreviewed entries).

Other members. Genes: FPZ45_23475 (A0A559J6H0)
